A KEGG organism pathway
Organism: Psychrobacter noctis (Prokaryotes > Bacteria > other Gammaproteobacteria > Psychrobacter)
The steps and any description are KEGG's general ones. This genome's genes are matched to them by orthology.
Only part of this genome's gene assignments is listed here.

[Reactions]
(2S,4S)-4-Hydroxy-2,3,4,5-tetrahydrodipicolinate => 2,3,4,5-Tetrahydrodipicolinate. 2,3,4,5-Tetrahydrodipicolinate + NAD+ + H2O <=> (2S,4S)-4-Hydroxy-2,3,4,5-tetrahydrodipicolinate + NADH + H+ (R04198, EC 1.17.1.8). Catalysed by 4-hydroxy-tetrahydrodipicolinate reductase: dapB (IEE84_00145).
(2S,4S)-4-Hydroxy-2,3,4,5-tetrahydrodipicolinate => 2,3,4,5-Tetrahydrodipicolinate. 2,3,4,5-Tetrahydrodipicolinate + NADP+ + H2O <=> (2S,4S)-4-Hydroxy-2,3,4,5-tetrahydrodipicolinate + NADPH + H+ (R04199, EC 1.17.1.8). Catalysed by 4-hydroxy-tetrahydrodipicolinate reductase: dapB.
2,3,4,5-Tetrahydrodipicolinate => N-Succinyl-2-L-amino-6-oxoheptanedioate. Succinyl-CoA + 2,3,4,5-Tetrahydrodipicolinate + H2O <=> CoA + N-Succinyl-2-L-amino-6-oxoheptanedioate (R04365, EC 2.3.1.117). Catalysed by 2,3,4,5-tetrahydropyridine-2,6-dicarboxylate N-succinyltransferase: dapD (IEE84_08890).

This pathway is Lysine biosynthesis - Psychrobacter noctis.
KEGG pathway pnoc00300
Class: Metabolism > Amino acid metabolism
